# Glycerophospholipid metabolism - Geomonas diazotrophica
KEGG pathway gnt00564
Organism: Geomonas diazotrophica (Prokaryotes > Bacteria > Thermodesulfobacteriota > Geomonas)
The steps and any description are KEGG's general ones. This genome's genes are matched to them by orthology.
Class: Metabolism > Lipid metabolism

[Phosphatidylethanolamine (PE) biosynthesis, PA => PS => PE (module M00093, complete in this genome)]
Step 1: Phosphatidate => CDP-diacylglycerol. CTP + Phosphatidate <=> Diphosphate + CDP-diacylglycerol (R01799, EC 2.7.7.41). Catalysed by phosphatidate cytidylyltransferase: KP003_06410.
Step 2: CDP-diacylglycerol => Phosphatidylserine. CDP-diacylglycerol + L-Serine <=> CMP + Phosphatidylserine (R01800, EC 2.7.8.8). Catalysed by CDP-diacylglycerol---serine O-phosphatidyltransferase: pssA (KP003_06450).
Step 3: Phosphatidylserine => Phosphatidylethanolamine. Phosphatidylserine <=> Phosphatidylethanolamine + CO2 (R02055, EC 4.1.1.65). Catalysed by phosphatidylserine decarboxylase: KP003_06445.

[Further reactions]
* 1,2-Diacyl-sn-glycerol => Phosphatidate. ATP + 1,2-Diacyl-sn-glycerol <=> ADP + Phosphatidate (R02240, EC 2.7.1.107). Catalysed by diacylglycerol kinase (ATP): KP003_15120.
* sn-Glycero-3-phosphocholine => sn-Glycerol 3-phosphate + Choline. sn-Glycero-3-phosphocholine + H2O <=> Choline + sn-Glycerol 3-phosphate (R01030, EC 3.1.4.46). Catalysed by glycerophosphoryl diester phosphodiesterase: KP003_04600.
* sn-Glycerol 3-phosphate <=> Glycerone phosphate. sn-Glycerol 3-phosphate + NAD+ <=> Glycerone phosphate + NADH + H+ (R00842, EC 1.1.1.94). Catalysed by glycerol-3-phosphate dehydrogenase (NAD(P)+): KP003_19625.
* 1-Acyl-sn-glycerol 3-phosphate => Phosphatidate. Phosphatidate + CoA <=> 1-Acyl-sn-glycerol 3-phosphate + Acyl-CoA (R02241, EC 2.3.1.51). Catalysed by 1-acyl-sn-glycerol-3-phosphate acyltransferase: KP003_08000, KP003_19120.
* Heptaprenylglycerol => Diacetylheptaprenylglycerol. Heptaprenylglycerol + 2 Acetyl-CoA <=> Diacetylheptaprenylglycerol + 2 CoA (R12701, EC 2.3.1.-). Catalysed by heptaprenylglycerol acetyltransferase: KP003_14830.
* sn-Glycerol 3-phosphate <=> Glycerone phosphate. sn-Glycerol 3-phosphate + NADP+ <=> Glycerone phosphate + NADPH + H+ (R00844, EC 1.1.1.94). Catalysed by glycerol-3-phosphate dehydrogenase (NAD(P)+): KP003_19625.
* sn-Glycerol 3-phosphate <=> Glycerone phosphate. sn-Glycerol 3-phosphate + FAD <=> Glycerone phosphate + FADH2 (R00848, EC 1.1.5.3). Catalysed by glycerol-3-phosphate dehydrogenase: KP003_03410.
* sn-Glycerol 3-phosphate => 1-Acyl-sn-glycerol 3-phosphate. Acyl phosphate + sn-Glycerol 3-phosphate <=> 1-Acyl-sn-glycerol 3-phosphate + Orthophosphate (R12241, EC 2.3.1.275). Catalysed by acyl phosphate:glycerol-3-phosphate acyltransferase: plsY (KP003_01780).
* sn-Glycero-3-phosphoethanolamine => Ethanolamine + sn-Glycerol 3-phosphate. sn-Glycero-3-phosphoethanolamine + H2O <=> Ethanolamine + sn-Glycerol 3-phosphate (R01470, EC 3.1.4.46). Catalysed by glycerophosphoryl diester phosphodiesterase: KP003_04600.
* 2-Acyl-sn-glycero-3-phosphoethanolamine => Phosphatidylethanolamine. Acyl-[acyl-carrier protein] + 2-Acyl-sn-glycero-3-phosphoethanolamine <=> Acyl-carrier protein + Phosphatidylethanolamine (R04864, EC 2.3.1.40). Catalysed by acyl-[acyl-carrier-protein]-phospholipid O-acyltransferase / long-chain-fatty-acid--[acyl-carrier-protein] ligase: KP003_00185.
* CDP-diacylglycerol => Phosphatidylglycerophosphate. CDP-diacylglycerol + sn-Glycerol 3-phosphate <=> CMP + Phosphatidylglycerophosphate (R01801, EC 2.7.8.5). Catalysed by CDP-diacylglycerol---glycerol-3-phosphate 3-phosphatidyltransferase: pgsA (KP003_10760).
* Phosphatidylglycerol => Cardiolipin. 2 Phosphatidylglycerol <=> Cardiolipin + Glycerol (R07390, EC 2.7.8.-). Catalysed by cardiolipin synthase A/B: cls (KP003_12630), cls (KP003_17010).

[Other genes on the map]
* KP003_17465: phosphatidylglycerophosphatase
* KP003_06180: cardiolipin synthase

[Modules complete in this genome]
* Phosphatidylethanolamine (PE) biosynthesis, PA => PS => PE (M00093)
